One subsystem of EMBL GEMs Methylophaga muralis Bur 1, a genome-scale metabolic model of Methylophaga muralis Bur 1: 26 reactions and 17 genes.
The model file names no subsystems; reactions are grouped by the subsystem or pathway that their identifiers have in BiGG, VMH, KEGG or MetaCyc, so a group may be only a fragment of its pathway.

1. Murein D,D-endopeptidase (murein4px4px4p) (periplasm)
   H2O + Three disacharide linked murein units (tetrapeptide crosslinked tetrapeptide (A2pm->D-ala) & tetrapeptide corsslinked tetrapeptide (A2pm->D-ala)) (middle of chain) -> Three disacharide linked murein units (tetrapeptide crosslinked tetrapeptide (A2pm->D-ala), one uncrosslinked tetrapaptide) (middle of chain)  (periplasm)

2. Murein lytic transglycosylase (murein4px4p4p) (periplasm)
   Three disacharide linked murein units (tetrapeptide crosslinked tetrapeptide (A2pm->D-ala), one uncrosslinked tetrapaptide) (middle of chain) -> N-Acetyl-D-glucosamine(anhydrous)N-Acetylmuramyl-tetrapeptide + Two disacharide linked murein units, tetrapeptide corsslinked tetrapeptide (A2pm->D-ala) (middle of chain)  (periplasm)
   Genes: WP_069294673.1 or WP_069295422.1 or WP_069295562.1 or WP_069296068.1

3. N-Acetyl-D-glucosamine(anhydrous)N-Acetylmuramyl-tetrapeptide amidase (periplasm)
   N-Acetyl-D-glucosamine(anhydrous)N-Acetylmuramyl-tetrapeptide + H2O -> L-alanine-D-glutamate-meso-2,6-diaminoheptanedioate-D-alanine + N-Acetyl-D-glucosamine(anhydrous)N-Acetylmuramic acid  (periplasm)
   Genes: WP_069296279.1

4. Tetrapeptide (LalaDgluMdapDala) transport via ABC system (periplasm)
   ATP [cytosol] + H2O [cytosol] + L-alanine-D-glutamate-meso-2,6-diaminoheptanedioate-D-alanine [periplasm] -> L-alanine-D-glutamate-meso-2,6-diaminoheptanedioate-D-alanine [cytosol] + ADP [cytosol] + H+ [cytosol] + Phosphate [cytosol]

5. UDP-N-acetylmuramate:L-alanyl-gamma-D-glutamyl-meso-diaminopimelate-D-alanine ligase
   L-alanine-D-glutamate-meso-2,6-diaminoheptanedioate-D-alanine + ATP + UDP-N-acetylmuramate -> ADP + H+ + Phosphate + UDP-N-acetylmuramoyl-L-alanyl-D-gamma-glutamyl-meso-2,6-diaminopimelate-D-alanine  (cytosol)
   Genes: WP_069296986.1

6. UDP-N-acetylmuramoyl-L-alanyl-D-gamma-glutamyl-meso-2,6-diaminopimelate-D-alanine L,D-carboxypeptidase
   H2O + UDP-N-acetylmuramoyl-L-alanyl-D-gamma-glutamyl-meso-2,6-diaminopimelate-D-alanine -> D-Alanine + UDP-N-acetylmuramoyl-L-alanyl-D-gamma-glutamyl-meso-2,6-diaminopimelate  (cytosol)

7. GlcNAc-anhMurNAc transport in via proton symport (periplasm)
   N-Acetyl-D-glucosamine(anhydrous)N-Acetylmuramic acid [periplasm] + H+ [periplasm] -> N-Acetyl-D-glucosamine(anhydrous)N-Acetylmuramic acid [cytosol] + H+ [cytosol]
   Genes: WP_084002920.1

8. N-Acetyl-D-glucosamine(anhydrous)N-Acetylmuramyl beta -1,4-N-acetylglucosaminidase
   N-Acetyl-D-glucosamine(anhydrous)N-Acetylmuramic acid + H2O -> N-Acetyl-D-glucosamine + 1,6-anhydrous-N-Acetylmuramate  (cytosol)
   Genes: WP_069295597.1 or WP_069296357.1

9. N-acetylglucosamine kinase, EC 2.7.1.59
   N-Acetyl-D-glucosamine + ATP -> N-Acetyl-D-glucosamine 6-phosphate + ADP + H+  (cytosol)

10. 1,6-anhydrous-N-Acetylmuramate kinase
   1,6-anhydrous-N-Acetylmuramate + ATP + H2O -> N-acetylmuramate 6-phosphate + ADP + H+  (cytosol)
   Genes: WP_069295594.1

11. GlcNAc-anhMurNAc tetrapeptide transport in via proton symport (periplasm)
   N-Acetyl-D-glucosamine(anhydrous)N-Acetylmuramyl-tetrapeptide [periplasm] + H+ [periplasm] -> N-Acetyl-D-glucosamine(anhydrous)N-Acetylmuramyl-tetrapeptide [cytosol] + H+ [cytosol]
   Genes: WP_084002920.1

12. N-Acetyl-D-glucosamine(anhydrous)N-Acetylmuramyl-tetrapeptide amidase
   N-Acetyl-D-glucosamine(anhydrous)N-Acetylmuramyl-tetrapeptide + H2O -> L-alanine-D-glutamate-meso-2,6-diaminoheptanedioate-D-alanine + N-Acetyl-D-glucosamine(anhydrous)N-Acetylmuramic acid  (cytosol)
   Genes: WP_069296992.1

13. N-Acetyl-D-glucosamine(anhydrous)N-Acetylmuramyl-tetrapeptide beta -1,4-N-acetylglucosaminidase
   N-Acetyl-D-glucosamine(anhydrous)N-Acetylmuramyl-tetrapeptide + H2O -> N-Acetyl-D-glucosamine + 1,6-anhydrous-N-Acetylmuramyl-tetrapeptide  (cytosol)
   Genes: WP_069295597.1 or WP_069296357.1

14. Anhydrous-N-Acetylmuramyl-tetrapeptide amidase
   1,6-anhydrous-N-Acetylmuramyl-tetrapeptide + H2O -> L-alanine-D-glutamate-meso-2,6-diaminoheptanedioate-D-alanine + 1,6-anhydrous-N-Acetylmuramate  (cytosol)
   Genes: WP_069296992.1

15. Murein D,D-endopeptidase (murein4px4p) (periplasm)
   H2O + Two disacharide linked murein units, tetrapeptide corsslinked tetrapeptide (A2pm->D-ala) (middle of chain) -> Two linked disacharide tetrapeptide murein units (uncrosslinked, middle of chain)  (periplasm)

16. Murein lytic transglycosylase (murein4p4p) (periplasm)
   Two linked disacharide tetrapeptide murein units (uncrosslinked, middle of chain) -> 2 N-Acetyl-D-glucosamine(anhydrous)N-Acetylmuramyl-tetrapeptide  (periplasm)
   Genes: WP_069294673.1 or WP_069295422.1 or WP_069295562.1 or WP_069296068.1

17. Murein L,D-endopeptidase (murein5px3p) (periplasm)
   H2O + Two disacharide linked murein units, pentapeptide corsslinked tripeptide (A2pm->A2pm) (middle of chain) -> Two linked disacharide pentapeptide and tripeptide murein units (uncrosslinked, middle of chain)  (periplasm)
   Genes: WP_069295011.1 or WP_069296834.1 or WP_069296839.1 or WP_084002782.1 or WP_084002817.1 or WP_084002973.1

18. Murein lytic transglycosylase (murein4p3p) (periplasm)
   Two linked disacharide tetrapeptide and tripeptide murein units (uncrosslinked, middle of chain) -> N-Acetyl-D-glucosamine(anhydrous)N-Acetylmuramyl-tripeptide + N-Acetyl-D-glucosamine(anhydrous)N-Acetylmuramyl-tetrapeptide  (periplasm)
   Genes: WP_069294673.1 or WP_069295422.1 or WP_069295562.1 or WP_069296068.1

19. N-Acetyl-D-glucosamine(anhydrous)N-Acetylmuramyl-tripeptide amidase (periplasm)
   N-Acetyl-D-glucosamine(anhydrous)N-Acetylmuramyl-tripeptide + H2O -> L-alanine-D-glutamate-meso-2,6-diaminoheptanedioate + N-Acetyl-D-glucosamine(anhydrous)N-Acetylmuramic acid  (periplasm)
   Genes: WP_069296279.1

20. Tripeptide (LalaDgluMdap) transport via ABC system (periplasm)
   ATP [cytosol] + H2O [cytosol] + L-alanine-D-glutamate-meso-2,6-diaminoheptanedioate [periplasm] -> L-alanine-D-glutamate-meso-2,6-diaminoheptanedioate [cytosol] + ADP [cytosol] + H+ [cytosol] + Phosphate [cytosol]

21. UDP-N-acetylmuramate:L-alanyl-gamma-D-glutamyl-meso-diaminopimelate ligase
   L-alanine-D-glutamate-meso-2,6-diaminoheptanedioate + ATP + UDP-N-acetylmuramate -> ADP + H+ + Phosphate + UDP-N-acetylmuramoyl-L-alanyl-D-gamma-glutamyl-meso-2,6-diaminopimelate  (cytosol)
   Genes: WP_069296986.1

22. GlcNAc-anhMurNAc tripeptide transport in via proton symport (periplasm)
   N-Acetyl-D-glucosamine(anhydrous)N-Acetylmuramyl-tripeptide [periplasm] + H+ [periplasm] -> N-Acetyl-D-glucosamine(anhydrous)N-Acetylmuramyl-tripeptide [cytosol] + H+ [cytosol]
   Genes: WP_084002920.1

23. N-Acetyl-D-glucosamine(anhydrous)N-Acetylmuramyl-tripeptide amidase
   N-Acetyl-D-glucosamine(anhydrous)N-Acetylmuramyl-tripeptide + H2O -> L-alanine-D-glutamate-meso-2,6-diaminoheptanedioate + N-Acetyl-D-glucosamine(anhydrous)N-Acetylmuramic acid  (cytosol)
   Genes: WP_069296992.1

24. N-Acetyl-D-glucosamine(anhydrous)N-Acetylmuramyl-tripeptide beta -1,4-N-acetylglucosaminidase
   N-Acetyl-D-glucosamine(anhydrous)N-Acetylmuramyl-tripeptide + H2O -> N-Acetyl-D-glucosamine + 1,6-anhydrous-N-Acetylmuramyl-tripeptide  (cytosol)
   Genes: WP_069295597.1 or WP_069296357.1

25. Anhydrous-N-Acetylmuramyl-tripeptide amidase
   1,6-anhydrous-N-Acetylmuramyl-tripeptide + H2O -> L-alanine-D-glutamate-meso-2,6-diaminoheptanedioate + 1,6-anhydrous-N-Acetylmuramate  (cytosol)
   Genes: WP_069296992.1

26. Murein lytic transglycosylase (murein3p3p) (periplasm)
   Two linked disacharide tripeptide murein units (uncrosslinked, middle of chain) -> 2 N-Acetyl-D-glucosamine(anhydrous)N-Acetylmuramyl-tripeptide  (periplasm)
   Genes: WP_069294673.1 or WP_069295422.1 or WP_069295562.1 or WP_069296068.1

Subsystem: Murein Recycling